One subsystem of Oribacterium_sp._NK2B42_[OrispNK2B42_FD]-draft (thh32/MiMiC2), a genome-scale metabolic model of Oribacterium sp. NK2B42: 33 reactions and 1 gene.

reaction | equation | compartment | EC | gene rule | PMID
Butanoate:CoA ligase (AMP-forming) | ATP + CoA + Butyrate -> PPi + H+ + AMP + Butyryl-CoA | cytosol | 6.2.1.3 | scaffold00019_19431_17932 | -
Palmitate:CoA ligase (AMP-forming) | ATP + CoA + Palmitate -> PPi + H+ + AMP + Palmitoyl-CoA | cytosol | 6.2.1.3 | scaffold00019_19431_17932 | -
FACOAL140(ISO) | ATP + CoA + fa1 -> PPi + AMP + fa1coa | cytosol | 6.2.1.3 | scaffold00019_19431_17932 | -
FACOAL150(anteiso) | ATP + CoA + fa4 -> PPi + AMP + fa4coa | cytosol | 6.2.1.3 | scaffold00019_19431_17932 | -
FACOAL150(ISO) | ATP + CoA + fa3 -> PPi + AMP + fa3coa | cytosol | 6.2.1.3 | scaffold00019_19431_17932 | -
FACOAL160(ISO) | ATP + CoA + fa6 -> PPi + AMP + fa6coa | cytosol | 6.2.1.3 | scaffold00019_19431_17932 | -
FACOAL170(anteiso) | ATP + CoA + fa12 -> PPi + AMP + fa12coa | cytosol | 6.2.1.3 | scaffold00019_19431_17932 | -
FACOAL170(ISO) | ATP + CoA + fa11 -> PPi + AMP + fa11coa | cytosol | 6.2.1.3 | scaffold00019_19431_17932 | -
acyl-coenzyme A ligase | ATP + CoA + Myristic acid -> PPi + H+ + AMP + Myristoyl-CoA | cytosol | 6.2.1.3 | scaffold00019_19431_17932 | -
fatty-acid-CoA ligase (decanoate transport via vectoral Co-A coupling) | ATP [cytosol] + CoA [cytosol] + H+ [extracellular space] + Decanoate [extracellular space] -> PPi [cytosol] + 2 H+ [cytosol] + AMP [cytosol] + Decanoyl-CoA [cytosol] | several | 6.2.1.3 | scaffold00019_19431_17932 | -
fatty-acid-CoA ligase (dodecanoate transport via vectoral Co-A coupling) | ATP [cytosol] + CoA [cytosol] + H+ [extracellular space] + ddca [extracellular space] -> PPi [cytosol] + 2 H+ [cytosol] + AMP [cytosol] + Lauroyl-CoA [cytosol] | several | 6.2.1.3 | scaffold00019_19431_17932 | -
fatty-acid-CoA ligase (tetradecanoate transport via vectoral Co-A coupling) | ATP [cytosol] + CoA [cytosol] + H+ [extracellular space] + Myristic acid [extracellular space] -> PPi [cytosol] + 2 H+ [cytosol] + AMP [cytosol] + Myristoyl-CoA [cytosol] | several | 6.2.1.3 | scaffold00019_19431_17932 | -
fatty-acid-CoA ligase (tetradecenoate transport via vectoral Co-A coupling) | ATP [cytosol] + CoA [cytosol] + H+ [extracellular space] + tetradecenoate [extracellular space] -> PPi [cytosol] + H+ [cytosol] + AMP [cytosol] + Tetradecenoyl-CoA [cytosol] | several | 6.2.1.3 | scaffold00019_19431_17932 | -
fatty-acid-CoA ligase (hexadecanoate transport via vectoral Co-A coupling) | ATP [cytosol] + CoA [cytosol] + H+ [extracellular space] + Palmitate [extracellular space] -> PPi [cytosol] + 2 H+ [cytosol] + AMP [cytosol] + Palmitoyl-CoA [cytosol] | several | 6.2.1.3 | scaffold00019_19431_17932 | -
fatty-acid-CoA ligase (hexadecenoate transport via vectoral Co-A coupling) | ATP [cytosol] + CoA [cytosol] + H+ [extracellular space] + hexadecenoate [extracellular space] -> PPi [cytosol] + H+ [cytosol] + AMP [cytosol] + Hexadecenoyl-CoA [cytosol] | several | 6.2.1.3 | scaffold00019_19431_17932 | -
fatty-acid-CoA ligase (octadecanoate transport via vectoral Co-A coupling) | ATP [cytosol] + CoA [cytosol] + H+ [extracellular space] + ocdca [extracellular space] -> PPi [cytosol] + 2 H+ [cytosol] + AMP [cytosol] + strcoa [cytosol] | several | 6.2.1.3 | scaffold00019_19431_17932 | -
fatty-acid-CoA ligase (octadecenoate transport via vectoral Co-A coupling) | ATP [cytosol] + CoA [cytosol] + H+ [extracellular space] + octadecenoate [extracellular space] -> PPi [cytosol] + H+ [cytosol] + AMP [cytosol] + Octadecenoyl-CoA [cytosol] | several | 6.2.1.3 | scaffold00019_19431_17932 | -
fatty-acid-CoA ligase (hexanoate transport via vectoral Co-A coupling) | ATP [cytosol] + CoA [cytosol] + H+ [extracellular space] + Hexanoate [extracellular space] -> PPi [cytosol] + 2 H+ [cytosol] + AMP [cytosol] + Hexanoyl-CoA [cytosol] | several | 6.2.1.3 | scaffold00019_19431_17932 | -
fatty-acid-CoA ligase (octanoate transport via vectoral Co-A coupling) | ATP [cytosol] + CoA [cytosol] + H+ [extracellular space] + octanoate [extracellular space] -> PPi [cytosol] + 2 H+ [cytosol] + AMP [cytosol] + Octanoyl-CoA [cytosol] | several | 6.2.1.3 | scaffold00019_19431_17932 | -
octanoyl-CoA ligase | ATP + CoA + octanoate -> PPi + H+ + AMP + Octanoyl-CoA | cytosol | 6.2.1.3 | scaffold00019_19431_17932 | -
fatty-acid--CoA ligase (octadecynoate) | ATP + CoA + octadecynoate -> PPi + AMP + Octadecynoyl-CoA | cytosol | 6.2.1.3 | scaffold00019_19431_17932 | -
acyl-coenzyme A ligase | ATP + CoA + ocdca -> PPi + H+ + AMP + strcoa | cytosol | 6.2.1.3 | scaffold00019_19431_17932 | -
acyl-coenzyme A ligase | ATP + CoA + ddca -> PPi + H+ + AMP + Lauroyl-CoA | cytosol | 6.2.1.3 | scaffold00019_19431_17932 | -
fatty-acid--CoA ligase (decanoate), peroxisomal | ATP + CoA + Decanoate -> PPi + H+ + AMP + Decanoyl-CoA | cytosol | 6.2.1.3 | scaffold00019_19431_17932 | -
fatty-acid--CoA ligase (Iso-C16:1) | ATP + CoA + Fatty acid (Iso-C16:1) <-> PPi + H+ + AMP + Iso-C16:1 CoA | cytosol | 6.2.1.3 | scaffold00019_19431_17932 | -
fatty-acid--CoA ligase (anteiso-C17:1) | ATP + CoA + Fatty acid (Anteiso-C17:1) <-> PPi + H+ + AMP + Anteiso-C17:1 CoA | cytosol | 6.2.1.3 | scaffold00019_19431_17932 | -
fatty-acid--CoA ligase (Iso-C17:1) | ATP + CoA + Fatty acid (Iso-C17:1) <-> PPi + H+ + AMP + Iso-C17:1 CoA | cytosol | 6.2.1.3 | scaffold00019_19431_17932 | -
fatty-acid--CoA ligase (Iso-C14:0) | ATP + CoA + fa1 -> PPi + AMP + Iso-C14:0 CoA | cytosol | 6.2.1.3 | scaffold00019_19431_17932 | -
fatty-acid--CoA ligase (anteiso-C15:0) | ATP + CoA + fa4 -> PPi + AMP + Anteiso-C15:0 CoA | cytosol | 6.2.1.3 | scaffold00019_19431_17932 | -
fatty-acid--CoA ligase (Iso-C15:0) | ATP + CoA + fa3 -> PPi + AMP + Iso-C15:0 CoA | cytosol | 6.2.1.3 | scaffold00019_19431_17932 | -
fatty-acid--CoA ligase (Iso-C16:0) | ATP + CoA + fa6 -> PPi + AMP + Iso-C16:0 CoA | cytosol | 6.2.1.3 | scaffold00019_19431_17932 | -
fatty-acid--CoA ligase (Iso-C17:0) | ATP + CoA + fa11 -> PPi + AMP + Iso-C17:0 CoA | cytosol | 6.2.1.3 | scaffold00019_19431_17932 | -
acyl coa transferase (c18:1(c9)) | ATP + CoA + Oleate -> PPi + H+ + AMP + cis-octadec-9-enoyl-coa | cytosol | 6.2.1.3 | scaffold00019_19431_17932 | -

Subsystem: ceramide and sphingolipid recycling and degradation (yeast)